urea cycle

Organism: Homo sapiens
Source: HumanCyc 17.1
This pathway was predicted computationally in this organism.

Reactions in order:
1. L-arginino-succinate <=> L-arginine + fumarate (EC 4.3.2.1)
   enzyme: argininosuccinate lyase, gene not recorded
   enzyme: argininosuccinate lyase, encoded by ASL; located in cytoplasm
   enzyme: argininosuccinate lyase, encoded by ASL; evidence: experimental, PMID 6784763. Note: Argininosuccinate lyase (ASL) activity is found many human tissues [PMID 4355767]. The enzyme is particularly abundant in the liver of ureotelic animals (animals that excrete urate as the chief end-product of nitrogen metabolism), where it is an important member of the urea cycle, functioning in the net production of urea for excretion of excess nitrogen. In other tissues, the primary role of the enzyme is the biosynthesis of arginine from ornithine or citrulline. In humans, natural mutations in argininosuccinate lyase result in the clinical condition argininosuccinic aciduria [PMID 4368001], one of the most common inborn errors of the urea cycle. The disease is characterized by mental and physical retardation, liver enlargement, skin lesions, dry and brittle hair showing trichorrhexis nodosa microscopically and fluorescing red, convulsions, and episodic unconsciousness. Many mutations have been characterized, and some of the mutant proteins have been purified and crystalized [PMID 8196062]. In birds and reptiles, a gene encoding δ-crystalin, a lens structural protein, has striking sequence similarity to mammalian ASL. One of the two isoforms of the duck δ-crystalin, the δ2 polypeptide, indeed has ASL activity. It is believed that the ASL gene has been "recruited" for a refractive role in the duck lens, resulting in generation of ASL isoenzymes. This phonomenon is not rare, as most of the crystalins show similarity to other proteins, including metabolic enzymes [PMID 3368457, 8695641].
   follows step 5
2. H2O + L-arginine => L-ornithine + urea (EC 3.5.3.1)
   enzyme: arginase, encoded by ARG2; cofactors: Mn2+; inhibited by borate (noncompetitive), L-citrulline (noncompetitive), L-valine (noncompetitive), L-leucine (competitive), L-2-aminopentanoate (noncompetitive), L-isoleucine (noncompetitive), L-proline (noncompetitive); evidence: experimental, PMID 11370664, 16128822. Note: Arginase is an enzyme catalyzing the hydrolysis of arginine to form ornithine and urea through a metal-activated hydroxide mechanism [PMID 11258880]. In mammals two isozymes of arginase are recognized: A cytosolic form, arginase type 1 (AI), is highly expressed in the liver and is thought to be primarily involved in ureagenesis, and a mitochondrial form, arginase type 2 (AII), was reported to be widely expressed and to be involved in the biosynthesis of polyamines, the amino acids ornithine, proline, and glutamate, and in the inflammatory process, among others (see pathways superpathway of polyamine biosynthesis I, superpathway of polyamine biosynthesis II, arginine degradation I (arginase pathway) and L-proline biosynthesis III (from L-ornithine)). A more recent work, using in situ and quantitative PCR studies in mouse, reported that AI and not AII is the predominant isoform expressed during development and in the majority of organs [PMID 15050972]. While AI knockout mice die at the age of 10-12 days [PMID 12052859], the only phenotype of an AII knockout mouse was diminished fertility in homozygous males, supporting the observation that AII, which is highly expressed in prostate, is important for sperm function in semen [PMID 11154268, 15050972]. The human arginase type 2 is localized in the mitochondrial matrix [PMID 6408859]. It is found in many tissues, including kidney and prostate (where it is expressed most strongly), as well as brain, skeletal muscle, placenta, lung, mammary gland, macrophage, uterus, testis and gut [PMID 9256072]. Type II arginases are probably not a part of the urea cycle. It has been suggested that one of their main roles is to regulate nitric oxide production by limiting arginine availability for nitric oxide synthase [PMID 11370664].
   enzyme: Arginase-1, encoded by ARG1; located in cytoplasm
   enzyme: Arginase-2, mitochondrial, encoded by ARG2; located in mitochondrion
   enzyme: arginase, encoded by ARG1; activated by L-ornithine (allosteric), Mn2+ (allosteric); inhibited by D-octopine (noncompetitive), L-arginino-succinate (noncompetitive), L-lysine (competitive), homoarginine (competitive), L-canavanine (noncompetitive); evidence: experimental, PMID 2241902, 2515788. Note: Arginase is an enzyme catalyzing the hydrolysis of arginine to form ornithine and urea through a metal-activated hydroxide mechanism [PMID 11258880]. In mammals two isozymes of arginase are recognized: A cytosolic form, arginase type 1 (AI), is highly expressed in the liver and is thought to be primarily involved in ureagenesis, and a mitochondrial form, arginase type 2 (AII), was reported to be widely expressed and to be involved in the biosynthesis of polyamines, the amino acids ornithine, proline, and glutamate, and in the inflammatory process, among others. A more recent work, using in situ and quantitative PCR studies in mouse, reported that AI and not AII is the predominant isoform expressed during development and in the majority of organs [PMID 15050972]. While AI knockout mice die at the age of 10-12 days [PMID 12052859], the only phenotype of an AII knockout mouse was diminished fertility in homozygous males, supporting the observation that AII, which is highly expressed in prostate, is important for sperm function in semen [PMID 11154268, 15050972]. Human arginase type 1 is an important member of the urea cycle, and functions in the net production of urea for excretion of excess nitrogen. It is abundant in the liver of ureotelic animals (animals that excrete urate as the chief end-product of nitrogen metabolism). The human enzyme exists most likely as a trimer [PMID 11370664, 2515788] although there has been a claim that it exists as a monomer in its natural form [PMID 2241902].
3. ammonia + H2O + CO2 + 2 ATP => 2 ADP + 2 H+ + phosphate + carbamoyl-phosphate (EC 6.3.4.16)
   enzyme: ammonia-dependent carbamoyl-phosphate synthase, encoded by CPS1; activated by N-acetyl-L-glutamate (allosteric), Mg2+ (allosteric); located in mitochondrial matrix; evidence: experimental, PMID 6249820, 7248316. Note: CPSI synthesises carbamoyl phosphate in three steps: bicarbonate phosphorylation by ATP, carbamate synthesis from carboxyphosphate and ammonia, and carbamate phosphorylation by ATP. In ureotelic animals carbamyl phosphate is synthesized by the two different carbamoyl-phosphate synthase (CPS) enzymes, designated CPS I and CPS II. Only CPS I is involved in the urea cycle, in which it catalyzes the first committed step. CPS I is localized in the mitochondria, where it initiates the urea cycle by formation of carbamoyl phosphate from ammonia, ATP, and CO2. In addition to the liver, CPS I is also expressed in the intestinal mucosa. Since only two of the urea cycle enzymes are present in intestinal mucosa (the second enzyme is ornithine carbamoyltransferase), an incomplete cycle operates in this tissue, resulting in the formation of citrulline [PMID 7325229]. Two moles of ATP are utilized for the synthesis of one molecule of carbamyl phosphate, making the reaction essentially irreversible. The enzyme has an absolute requirement for the allosteric activator N-acetyl-L-glutamate, and is the only enzyme in the urea cycle known to have a regulatory cofactor [PMID 3545062]. In the liver, CPS I may account for up to 20% of the protein in the mitochondria [PMID 175068]. CPS I deficiency is an autosomal (2q35) recessive inborn error that causes generally lethal hyperammonaemia shortly after birth [PMID 15876373].
4. L-ornithine + carbamoyl-phosphate <=> L-citrulline + H+ + phosphate (EC 2.1.3.3)
   enzyme: ornithine carbamoyltransferase, encoded by OTC; activated by 2-mercaptoethanol; inhibited by L-2-aminopentanoate (competitive), Zn2+, dithiothreitol; evidence: experimental, PMID 893420, 3782067. Note: Ornithine carbamoyl transferase (OCT) is found in all biological kingdoms since it is a key enzyme in arginine biosynthesis and degradation (see the pathways L-arginine biosynthesis I (via L-ornithine), L-arginine biosynthesis II (acetyl cycle), L-arginine biosynthesis III (via N-acetyl-L-citrulline), arginine biosynthesis IV, and citrulline degradation). It is also one of the key enzymes of the urea cycle. The more common variety of the enzyme, called "anabolic" OCT, catalyzes the conversion of L-ornithine to citrulline, while the "catabolic" version, found in some bacterial species, catalyzes the reverse reaction, breaking citrulline to L-ornithine and carbamoyl-phosphate (for example, see ornithine carbamoyltransferase, catabolic from Halobacterium salinarum) [PMID 3109911]. The human enzyme is localized mostly in the liver and the intestinal mucosa [PMID 3275711]. Like all other OCTs, it is a trimeric complex, and is related to the aspartate carbamoyltransferase family. A good review of the structural and mechanistic aspects of the enzyme is given in [PMID 16082501]. Deleterious mutations in the human OTCase gene produce clinical hyperammonemia, with subsequent neurological symptoms or even death (ornithine transcarbamylase deficiency; OTCD). Approximately 140 mutations that give rise to OTCD have been identified [PMID 9686344], and several mutant enzymes have been purified and characterized biochemically [PMID 9065786, 9175746].
   enzyme: Ornithine carbamoyltransferase, mitochondrial, encoded by OTC; located in cytoplasm
   follows step 2
5. L-citrulline + L-aspartate + ATP <=> diphosphate + H+ + AMP + L-arginino-succinate (EC 6.3.4.5)
   enzyme: Argininosuccinate synthase, encoded by ASS1; located in cytoplasm
   enzyme: argininosuccinate synthase, gene not recorded
   enzyme: argininosuccinate synthase, encoded by ASS1; activated by Mg2+ (allosteric); evidence: experimental, PMID 518841, 6766737. Note: Argininosuccinate synthase (ASS) catalyzes the condensation of citrulline and aspartate to form argininosuccinate, the immediate prucursor of arginine, at the expense of an ATP molecule. Initially discovered in the liver as the limiting step of the urea cycle, it is now known to exist in almost all organisms. In microorganims it is primarily used in the synthesis of arginine [PMID 16082501]. ASS's tissue distribution in mammals is almost ubiquitous, and it is believed to have different roles in different tissues: in the liver its primary role is to dispose of ammonia via the urea cycle. In peripheral tissues it serves to synthesize arginine from citrulline [PMID 518841], where it is used for the production of nitric oxide (NO) [PMID 12709047]. The enzyme is regulated at the transcription level, and regulation mechanisms very greatly in different tissues [PMID 16082501]. In the liver, where it is highly expressed, it is mostly regulated by hormones and nutrients. In contrast, in NO-producing cells it is expressed at low levels, and is controled by proinflammatory signals [PMID 12709047]. A defficiency in ASS causes the disease citrullinemia type 1, an autosomal recessive disease characterized by severe vomiting spells and mental retardation [PMID 8792870].

Genes (6): ASL, ARG2, ARG1, CPS1, OTC, ASS1

Identifier: PWY-4984
Synonyms: Krebs-Henseleit cycle; Krebs ornithine cycle
Pathway class: Nitrogen Compound Metabolism
Evidence: computational
